Organism: Bradyrhizobium ivorense. Proteins placed by automatic annotation (unreviewed entries).

Sub-pathway: L-kynurenine from L-tryptophan
Step 1 of 2: tryptophan 2,3-dioxygenase (EC 1.13.11.11). Genes: kynA (CI1B_51920, A0A508TJ26)
  L-tryptophan + O2 = N-formyl-L-kynurenine [RHEA:24536]

Pathway: L-tryptophan degradation via kynurenine pathway (amino-acid degradation) in Bradyrhizobium ivorense.
